Organism: Rattus norvegicus (translated from human by orthology)
Evidence: text mining, prediction, high-throughput screens or automatic expansion of pathway diagrams; not curated as such by hand

Text-mined or predicted regulation:
Transcription factors without a cited paper, each regulates transcription of [this gene product]: A0A8I5ZMQ8 [PAZAR, DoRothEA confidence D]

Target: Dppa3l1
Identifier: D4A0W6